Photosystem I in Candidatus Promineifilum breve Cfx-K

Genome GCF_900066015.1 (Chloroflexota); 2 of 17 orthologous groups present.

- Ycf3, Photosystem I assembly protein Ycf3, contains TPR repeats (COG5713): CFX0092_RS06155 (WP_095042684.1, 1037 aa)
- Ycf37, Photosystem I assembly protein Ycf37, contains TPR repeats (COG5714): CFX0092_RS06450 (WP_095042738.1, 550 aa), CFX0092_RS17970 (WP_095045046.1, 1088 aa)
Not found in this genome: PsaA (COG5701), PsaB (COG5702), PsaC (COG5703), PsaD (COG5704), PsaE (COG5705), PsaF (COG5706), PsaI (COG5707), PsaJ (COG5708), PsaK (COG5709), PsaL (COG5710), PsaM (COG5711), Ycf4 (COG5712), Ycf33 (COG5715), LHCA5 (COG5743), PsaX (COG5745)
